MapMan bin: Protein biosynthesis > organelle machinery > mitochondrial ribosome biogenesis > small ribosomal subunit proteome > component mS87
Species: Chenopodium quinoa
Database: MapMan bin assignment (MapMan store resource 546)
Identifier: 17.6.1.3.36
Parent bin: Protein biosynthesis > organelle machinery > mitochondrial ribosome biogenesis > small ribosomal subunit proteome

Genes assigned to this bin (4):
aur62000416-ra, aur62006764-ra, aur62033672-ra, aur62036369-ra
